Pentose phosphate pathway in Candidatus Nitrososphaera gargensis Ga9.2

Genome GCF_000303155.1 (Nitrososphaerota); 3 of 8 orthologous groups present.

- Rpe, Ribulose-5-phosphate 3-epimerase (COG0036; EC 5.1.3.1): NGAR_RS18080 (WP_187147575.1, 542 aa)
- RpiA, Ribose 5-phosphate isomerase A (COG0120; EC 5.3.1.6): NGAR_RS02930 (WP_266190383.1, 222 aa), NGAR_RS06340 (WP_148681072.1, 224 aa)
- TalB, Transaldolase (COG0176; EC 2.2.1.2): NGAR_RS16320 (WP_148681646.1, 221 aa)
Not found in this genome: Zwf (COG0364), Pgl (COG0363), Gnd (COG0362), RpiB (COG0698), TktA (COG0021)
